Organism: Pontiella desulfatans. Proteins placed by automatic annotation (unreviewed entries).

Sub-pathway: CoA from (R)-pantothenate
Step 1 of 5: pantothenate kinase (EC 2.7.1.33). Genes: coaX (PDESU_04750, A0A6C2U7X9)
  (R)-pantothenate + ATP = (R)-4'-phosphopantothenate + ADP + H(+) [RHEA:16373]
Step 4 of 5: pantetheine-phosphate adenylyltransferase (EC 2.7.7.3). Genes: coaD (PDESU_06204, A0A6C2UC18)
  (R)-4'-phosphopantetheine + ATP + H(+) = 3'-dephospho-CoA + diphosphate [RHEA:19801]
Step 5 of 5: dephospho-CoA kinase (EC 2.7.1.24). Genes: coaE (PDESU_02708, A0A6C2U2W8)
  3'-dephospho-CoA + ATP = ADP + CoA + H(+) [RHEA:18245]

Pathway: coenzyme A biosynthesis (cofactor biosynthesis) in Pontiella desulfatans.
